Organism: Amanita thiersii Skay4041. Proteins placed by automatic annotation (unreviewed entries).

Other members. Genes: AMATHDRAFT_134999 (A0A2A9NYZ1), AMATHDRAFT_137224 (A0A2A9NZP6)

Pathway: selenocysteinyl-tRNA(Sec) biosynthesis (aminoacyl-trna biosynthesis) in Amanita thiersii Skay4041.
